L-methionine biosynthesis via salvage pathway in Anaeromicrobium sediminis

Class: Amino-acid biosynthesis. Proteins placed by automatic annotation (unreviewed entries).

Other members. Genes: CCE28_13250 (A0A267MGZ7)
